Pathway: Relaxin signaling pathway - Sarcophilus harrisii (Tasmanian devil)
KEGG pathway shr04926
Organism: Sarcophilus harrisii (Tasmanian devil) (Eukaryotes > Animals > Mammals > other Metatheria)
Derived from the reference map by orthology, which does not show that the pathway is active here.
Class: Organismal Systems > Endocrine system

[Interactions and regulation (reference wiring, genes placed by orthology)]
  Key: -> activation, -| inhibition, => induced expression, =| repressed expression, --- binding, -+- dissociation, ..> indirect effect, -/- lost interaction, ... state change.
  3',5'-Cyclic AMP -> PRKACA group (PRKACA, PRKACB, 100913731 [PKA], 100929360 [PKA])
  PRKACA group -> CREB1 group (CREB1, ATF2, ATF4, CREB3L1, CREB3, CREB3L3, CREB3L4, CREB3L2, CREB5, ATF6B); NFKBIA (phosphorylation)
  CREB1 group => VEGFA group (VEGFA, VEGFB, VEGFD, VEGFC)
  NFKBIA -+- NFKB1/RELA
  NFKB1/RELA => VEGFA group; NOS2; MMP2/MMP9
  100929042 [RLN1_2] -> RXFP1
  RXFP1 --- GNAO1; GNAS; GNAI2/GNAI1/GNAI3
  GNAO1 --- GNB1 group (GNB1, GNB2, GNB3, GNB4, GNB5, GNG3, GNG4, GNG5, GNG7, GNG8, GNG10, GNG12, GNG14, GNG13, GNGT1, GNGT2, 100920799 [GNG11])
  GNB1 group -> PIK3CB group (PIK3CB, PIK3CA, PIK3CD, PIK3R1, PIK3R2, PIK3R3)
  PIK3CB group -> Phosphatidylinositol-3,4,5-trisphosphate
  PIK3CB group -> RAF1 (indirect effect)
  Phosphatidylinositol-3,4,5-trisphosphate -> AKT3/AKT1/AKT2; PRKCZ
  AKT3/AKT1/AKT2 -> NOS3 (phosphorylation)
  NOS3 -> Nitric oxide
  Nitric oxide => MMP1; MMP9; MMP2; MMP13 (indirect effect)
  Nitric oxide -| SMAD2
  SMAD2 => ACTA2; COL1A2 group (COL1A2, COL1A1, COL3A1, COL4A3, COL4A4, COL4A2, COL4A1, COL4A5)
  RAF1 -> MAP2K1/MAP2K2 (phosphorylation)
  MAP2K1/MAP2K2 -> MAPK1/MAPK3 (phosphorylation)
  MAPK1/MAPK3 => VEGFA group; MMP2/MMP9; NOS1 (indirect effect)
  GNAS --- GNB1 group
  GNAI2/GNAI1/GNAI3 --- GNB1 group
  MMP2 -> EDN1
  EDN1 -> EDNRB
  EDNRB --- GNAO1; GNAI2/GNAI1/GNAI3
  MMP9 -> EDN1
  NOS1 -> Nitric oxide
  NOS2 -> Nitric oxide
  TGFB1 -> the complex of TGFBR1 + TGFBR2
  the complex of TGFBR1 + TGFBR2 -> SMAD2
  100929042 [RLN1_2] -> RXFP2/100931707 [RXFP2]
  RXFP2/100931707 [RXFP2] --- GNAO1; GNAS
  GNAO1 -| ADCY1 group (ADCY1, ADCY2, ADCY3, ADCY4, ADCY6, ADCY7, ADCY8, ADCY9)
  ADCY1 group -> 3',5'-Cyclic AMP
  GNAS -> ADCY1 group
  INSL3 -> RXFP2/100931707 [RXFP2]
  RLN3 -> RXFP3/116421973 [RXFP3]
  RXFP3/116421973 [RXFP3] --- GNAO1; GNAI2/GNAI1/GNAI3; ARRB1/ARRB2
  RXFP3/116421973 [RXFP3] -> EGFR (indirect effect)
  GNB1 group -> PLCB3 group (PLCB3, PLCB2, PLCB4, PLCB1)
  PLCB3 group -> PRKCA (indirect effect)
  PRKCA -> NFKBIA (indirect effect)
  PRKCA -> MAP2K4/MAP2K7; HRAS group (HRAS, KRAS, NRAS, 100929168 [HRAS], 100927252 [KRAS], 100929426 [KRAS])
  HRAS group -> RAF1
  MAPK1/MAPK3 -> JUN/FOS
  MAP2K4/MAP2K7 -> MAPK14 group (MAPK14, MAPK13, MAPK12, MAPK11); MAPK9/MAPK10/MAPK8 (phosphorylation)
  MAPK9/MAPK10/MAPK8 -> JUN/FOS (phosphorylation)
  MAPK14 group -> JUN/FOS (phosphorylation)
  PIK3CB group -> SRC
  SRC -> SHC1 group (SHC1, SHC2, SHC3, SHC4)
  SHC1 group -> SOS1/SOS2
  SOS1/SOS2 -> HRAS group
  GNAI2/GNAI1/GNAI3 -| ADCY1 group
  EGFR -> GRB2
  GRB2 -> SHC1 group
  GNA15 -> PLCB3 group
  PLCB3 group -> D-myo-Inositol 1,4,5-trisphosphate; Diacylglycerol

[Genes]
  100929042: prorelaxin H2-like [K21998]
  RXFP1 (100926592): relaxin receptor 1 [K04306]
  GNAO1 (100914773): guanine nucleotide-binding protein G(o) subunit alpha isoform X1 [K04534]
  GNAI2 (100914706): guanine nucleotide-binding protein G(i) subunit alpha-2 [K04630]
  GNAI1 (100916740): guanine nucleotide-binding protein G(i) subunit alpha-1 isoform X1 [K04630]
  GNAI3 (100928725): guanine nucleotide-binding protein G(i) subunit alpha [K04630]
  GNAS (100930666): guanine nucleotide-binding protein G(s) subunit alpha [K04632]
  GNB1 (100930507): guanine nucleotide-binding protein G(I)/G(S)/G(T) subunit beta-1 [K04536]
  GNB2 (100917513): guanine nucleotide-binding protein G(I)/G(S)/G(T) subunit beta-2 [K04537]
  GNB3 (100914745): guanine nucleotide-binding protein G(I)/G(S)/G(T) subunit beta-3 [K07825]
  GNB4 (100932612): guanine nucleotide-binding protein subunit beta-4 [K04538]
  GNB5 (100931703): guanine nucleotide-binding protein subunit beta-5 isoform X1 [K04539]
  GNG3 (116419987): guanine nucleotide-binding protein G(I)/G(S)/G(O) subunit gamma-3 [K04540]
  GNG4 (100917856): guanine nucleotide-binding protein G(I)/G(S)/G(O) subunit gamma-4 [K04541]
  GNG5 (100933735): guanine nucleotide-binding protein G(I)/G(S)/G(O) subunit gamma-5 [K04542]
  GNG7 (100920700): guanine nucleotide-binding protein G(I)/G(S)/G(O) subunit gamma-7 [K04543]
  GNG8 (100934873): guanine nucleotide-binding protein G(I)/G(S)/G(O) subunit gamma-8 [K04544]
  GNG10 (116419978): guanine nucleotide-binding protein G(I)/G(S)/G(O) subunit gamma-10 [K04545]
  100920799: guanine nucleotide-binding protein G(I)/G(S)/G(O) subunit gamma-11 isoform X2 [K04546]
  GNG12 (100914479): guanine nucleotide-binding protein G(I)/G(S)/G(O) subunit gamma-12 [K04347]
  GNG14 (100920266): putative guanine nucleotide-binding protein G(I)/G(S)/G(O) subunit gamma-14 [K04347]
  GNG13 (100927581): guanine nucleotide-binding protein G(I)/G(S)/G(O) subunit gamma-13 [K04547]
  GNGT1 (100920537): guanine nucleotide-binding protein G(T) subunit gamma-T1 [K04548]
  GNGT2 (100915783): guanine nucleotide-binding protein G(I)/G(S)/G(O) subunit gamma-T2 [K04549]
  100913731: cAMP-dependent protein kinase catalytic subunit alpha-like [K04345; EC 2.7.11.11]
  PRKACA (100915481): cAMP-dependent protein kinase catalytic subunit alpha [K04345; EC 2.7.11.11]
  100929360: cAMP-dependent protein kinase catalytic subunit alpha [K04345; EC 2.7.11.11]
  PRKACB (100934183): cAMP-dependent protein kinase catalytic subunit beta isoform X2 [K04345; EC 2.7.11.11]
  CREB1 (100913327): cyclic AMP-responsive element-binding protein 1 isoform X1 [K05870]
  ATF2 (100914193): cyclic AMP-dependent transcription factor ATF-2 isoform X3 [K04450]
  ATF4 (100913697): cyclic AMP-dependent transcription factor ATF-4 [K04374]
  CREB3L1 (100913890): cyclic AMP-responsive element-binding protein 3-like protein 1 [K09048]
  CREB3 (100916355): cyclic AMP-responsive element-binding protein 3 [K09048]
  CREB3L3 (100917654): cyclic AMP-responsive element-binding protein 3-like protein 3 isoform X1 [K09048]
  CREB3L4 (100923082): cyclic AMP-responsive element-binding protein 3-like protein 4 [K09048]
  CREB3L2 (100926416): cyclic AMP-responsive element-binding protein 3-like protein 2 [K09048]
  CREB5 (100922067): cyclic AMP-responsive element-binding protein 5 isoform X1 [K09047]
  ATF6B (100932966): cyclic AMP-dependent transcription factor ATF-6 beta isoform X1 [K09049]
  VEGFA (100913423): vascular endothelial growth factor A [K05448]
  VEGFB (100922413): vascular endothelial growth factor B [K16858]
  VEGFD (100918372): vascular endothelial growth factor D [K05449]
  VEGFC (100928742): vascular endothelial growth factor C [K05449]
  NFKBIA (100919027): LOW QUALITY PROTEIN: NF-kappa-B inhibitor alpha [K04734]
  NFKB1 (100917619): nuclear factor NF-kappa-B p105 subunit isoform X1 [K02580]
  RELA (100932473): transcription factor p65 [K04735]
  NOS2 (100927789): nitric oxide synthase, inducible [K13241; EC 1.14.13.39]
  PIK3CB (100929811): phosphatidylinositol 4,5-bisphosphate 3-kinase catalytic subunit beta isoform [K00922; EC 2.7.1.153]
  PIK3CA (100932099): phosphatidylinositol 4,5-bisphosphate 3-kinase catalytic subunit alpha isoform [K00922; EC 2.7.1.153]
  PIK3CD (105749979): phosphatidylinositol 4,5-bisphosphate 3-kinase catalytic subunit delta isoform [K00922; EC 2.7.1.153]
  PIK3R1 (100924976): phosphatidylinositol 3-kinase regulatory subunit alpha isoform X2 [K02649]
  PIK3R2 (100926892): phosphatidylinositol 3-kinase regulatory subunit beta [K02649]
  PIK3R3 (100935230): phosphatidylinositol 3-kinase regulatory subunit gamma isoform X1 [K02649]
  PRKCZ (100916377): protein kinase C zeta type isoform X1 [K18952; EC 2.7.11.13]
  RAF1 (100935202): RAF proto-oncogene serine/threonine-protein kinase isoform X2 [K04366; EC 2.7.11.1]
  MAP2K1 (100921899): dual specificity mitogen-activated protein kinase kinase 1 isoform X1 [K04368; EC 2.7.12.2]
  MAP2K2 (100917396): dual specificity mitogen-activated protein kinase kinase 2 isoform X1 [K04369; EC 2.7.12.2]
  MAPK1 (100913231): mitogen-activated protein kinase 1 isoform X1 [K04371; EC 2.7.11.24]
  MAPK3 (100934330): mitogen-activated protein kinase 3 [K04371; EC 2.7.11.24]
  MMP2 (100935012): 72 kDa type IV collagenase [K01398; EC 3.4.24.24]
  MMP9 (100934566): matrix metalloproteinase-9 [K01403; EC 3.4.24.35]
  AKT3 (100913262): RAC-gamma serine/threonine-protein kinase [K04456; EC 2.7.11.1]
  AKT1 (100917987): RAC-alpha serine/threonine-protein kinase [K04456; EC 2.7.11.1]
  AKT2 (100925440): RAC-beta serine/threonine-protein kinase [K04456; EC 2.7.11.1]
  NOS3 (100913437): nitric oxide synthase, endothelial [K13242; EC 1.14.13.39]
  NOS1 (100921140): nitric oxide synthase, brain isoform X1 [K13240; EC 1.14.13.39]
  EDN1 (100918955): endothelin-1 [K16366]
  EDNRB (100931399): endothelin receptor type B [K04198]
  MMP1 (100915062): interstitial collagenase [K01388; EC 3.4.24.7]
  MMP13 (100915582): collagenase 3 [K07994; EC 3.4.24.-]
  TGFB1 (100932607): LOW QUALITY PROTEIN: transforming growth factor beta-1 proprotein [K13375]
  TGFBR1 (100913844): TGF-beta receptor type-1 isoform X1 [K04674; EC 2.7.11.30]
  TGFBR2 (100913352): TGF-beta receptor type-2 [K04388; EC 2.7.11.30]
  SMAD2 (100914956): mothers against decapentaplegic homolog 2 isoform X1 [K04500]
  ACTA2 (100916692): actin, aortic smooth muscle [K12313]
  COL1A2 (100916041): collagen alpha-2(I) chain [K06236]
  COL1A1 (100924667): collagen alpha-1(I) chain isoform X1 [K06236]
  COL3A1 (100930256): collagen alpha-1(III) chain [K19720]
  COL4A3 (100917328): collagen alpha-3(IV) chain [K06237]
  COL4A4 (100917586): collagen alpha-4(IV) chain [K06237]
  COL4A2 (100923249): collagen alpha-2(IV) chain [K06237]
  COL4A1 (100923506): collagen alpha-1(IV) chain [K06237]
  COL4A5 (100931618): collagen alpha-5(IV) chain [K06237]
  INSL3 (100919844): insulin-like 3 [K21999]
  RXFP2 (100914372): relaxin receptor 2 [K04307]
  100931707: LOW QUALITY PROTEIN: relaxin receptor 1-like [K04307]
  RLN3 (105749411): relaxin-3 isoform X2 [K22000]
  RXFP3 (100918858): relaxin-3 receptor 1 [K08397]
  116421973: relaxin-3 receptor 1-like [K08397]
  ADCY1 (100922193): adenylate cyclase type 1 [K08041; EC 4.6.1.1]
  ADCY2 (100922434): adenylate cyclase type 2 [K08042; EC 4.6.1.1]
  ADCY3 (100925657): adenylate cyclase type 3 [K08043; EC 4.6.1.1]
  ADCY4 (100920243): adenylate cyclase type 4 isoform X1 [K08044; EC 4.6.1.1]
  ADCY6 (100932634): adenylate cyclase type 6 isoform X1 [K08046; EC 4.6.1.1]
  ADCY7 (100929278): adenylate cyclase type 7 isoform X3 [K08047; EC 4.6.1.1]
  ADCY8 (100923926): adenylate cyclase type 8 isoform X1 [K08048; EC 4.6.1.1]
  ADCY9 (100926025): adenylate cyclase type 9 isoform X2 [K08049; EC 4.6.1.1]
  PLCB3 (100922938): 1-phosphatidylinositol 4,5-bisphosphate phosphodiesterase beta-3 [K05858; EC 3.1.4.11]
  PLCB2 (100929015): 1-phosphatidylinositol 4,5-bisphosphate phosphodiesterase beta-2 isoform X1 [K05858; EC 3.1.4.11]
  PLCB4 (100934049): 1-phosphatidylinositol 4,5-bisphosphate phosphodiesterase beta-4 isoform X1 [K05858; EC 3.1.4.11]
  PLCB1 (100934311): 1-phosphatidylinositol 4,5-bisphosphate phosphodiesterase beta-1 isoform X1 [K05858; EC 3.1.4.11]
  PRKCA (100913337): protein kinase C alpha type [K02677; EC 2.7.11.13]
  MAP2K4 (100931587): dual specificity mitogen-activated protein kinase kinase 4 isoform X1 [K04430; EC 2.7.12.2]
  MAP2K7 (100926110): dual specificity mitogen-activated protein kinase kinase 7 isoform X1 [K04431; EC 2.7.12.2]
  MAPK14 (100925013): mitogen-activated protein kinase 14 isoform X2 [K04441; EC 2.7.11.24]
  MAPK13 (100925447): mitogen-activated protein kinase 13 [K04441; EC 2.7.11.24]
  MAPK12 (100928729): mitogen-activated protein kinase 12 isoform X1 [K04441; EC 2.7.11.24]
  MAPK11 (100928990): LOW QUALITY PROTEIN: mitogen-activated protein kinase 11 [K04441; EC 2.7.11.24]
  MAPK9 (100924267): mitogen-activated protein kinase 9 isoform X1 [K04440; EC 2.7.11.24]
  MAPK10 (100928480): mitogen-activated protein kinase 10 isoform X1 [K04440; EC 2.7.11.24]
  MAPK8 (100930815): mitogen-activated protein kinase 8 isoform X1 [K04440; EC 2.7.11.24]
  JUN (116423739): transcription factor AP-1 [K04448]
  FOS (100924435): proto-oncogene c-Fos [K04379]
  100929168: ras-like protein [K02833]
  HRAS (116419913): GTPase HRas [K02833]
  KRAS (100915526): GTPase KRas isoform X1 [K07827]
  100927252: ras-related protein Rab-26-like [K07827]
  100929426: ras protein let-60-like [K07827]
  NRAS (100928986): GTPase NRas [K07828]
  SRC (100926529): proto-oncogene tyrosine-protein kinase Src isoform X3 [K05704; EC 2.7.10.2]
  SHC1 (100926921): SHC-transforming protein 1 isoform X4 [K06279]
  SHC2 (100917745): SHC-transforming protein 2 isoform X1 [K17447]
  SHC3 (100914800): SHC-transforming protein 3 isoform X1 [K17448]
  SHC4 (100927458): SHC-transforming protein 4 isoform X1 [K17449]
  SOS1 (100931009): son of sevenless homolog 1 isoform X2 [K03099]
  SOS2 (100932999): son of sevenless homolog 2 isoform X1 [K03099]
  ARRB1 (100916629): beta-arrestin-1 isoform X1 [K04439]
  ARRB2 (100919435): beta-arrestin-2 isoform X1 [K04439]
  EGFR (100914017): epidermal growth factor receptor isoform X1 [K04361; EC 2.7.10.1]
  GRB2 (100928380): growth factor receptor-bound protein 2 [K04364]
  INSL5 (100913600): insulin-like peptide INSL5 [K22001]
  GNA15 (100918864): guanine nucleotide-binding protein subunit alpha-15 [K04637]
